Cell division > cell cycle organisation > chromatin condensation > condensin I/II complex > condensin-II-specific components > regulatory Kleisin component CAP-H2
Glycine max, MapMan bin assignment (MapMan store resource 533)

Identifier: 13.2.2.1.4.3
Parent bin: Cell division > cell cycle organisation > chromatin condensation > condensin I/II complex > condensin-II-specific components

Genes assigned to this bin (2):
- LOC100785753 (condensin-2 complex subunit H2)
- LOC100786571 (condensin-2 complex subunit H2)
